Organism: Caldivirga maquilingensis IC-167. Proteins placed by automatic annotation (unreviewed entries).

Sub-pathway: pyruvate from D-glyceraldehyde 3-phosphate
Step 1 of 5: glyceraldehyde-3-phosphate dehydrogenase (phosphorylating) (EC 1.2.1.12); glyceraldehyde-3-phosphate dehydrogenase (NAD(P)(+)) (phosphorylating) (EC 1.2.1.59). Genes: gap (Cmaq_1790, A8MAY4)
  D-glyceraldehyde 3-phosphate + phosphate + NAD(+) = (2R)-3-phospho-glyceroyl phosphate + NADH + H(+) [RHEA:10300]
  D-glyceraldehyde 3-phosphate + phosphate + NADP(+) = (2R)-3-phospho-glyceroyl phosphate + NADPH + H(+) [RHEA:10296]
Step 2 of 5: phosphoglycerate kinase (EC 2.7.2.3). Genes: pgk (Cmaq_1789, A8MAY3)
  (2R)-3-phosphoglycerate + ATP = (2R)-3-phospho-glyceroyl phosphate + ADP [RHEA:14801]
Step 4 of 5: phosphopyruvate hydratase (EC 4.2.1.11). Genes: eno (Cmaq_0197, A8MAB4)
  (2R)-2-phosphoglycerate = phosphoenolpyruvate + H2O [RHEA:10164]
Step 5 of 5: pyruvate kinase (EC 2.7.1.40). Genes: Cmaq_0580 (A8MCB5)
  pyruvate + ATP = phosphoenolpyruvate + ADP + H(+) [RHEA:18157]

Not placed at a step:
Other members. Genes: Cmaq_0642 (A8MCH6), Cmaq_1260 (A8ME81)

Pathway: glycolysis (carbohydrate degradation) in Caldivirga maquilingensis IC-167.
